L-phenylalanine biosynthesis in Lachancea quebecensis

Class: Amino-acid biosynthesis. Proteins placed by automatic annotation (unreviewed entries).

Other members. Genes: LAQU0_S23e00804g (A0A0P1KY56)
